Organism: Duganella phyllosphaerae. Proteins placed by automatic annotation (unreviewed entries).

Sub-pathway: protein N(6)-(lipoyl)lysine from octanoyl-[acyl-carrier-protein]
Step 1 of 2: lipoyl(octanoyl) transferase (EC 2.3.1.181). Genes: lipB (DUPY_19470, A0A1E7WTY6)
  octanoyl-[ACP] + L-lysyl-[protein] = N(6)-octanoyl-L-lysyl-[protein] + holo-[ACP] + H(+) [RHEA:17665]
Step 2 of 2: lipoyl synthase (EC 2.8.1.8). Genes: lipA (DUPY_19460, A0A1E7WTU3)
  [[Fe-S] cluster scaffold protein carrying a second [4Fe-4S](2+) cluster] + N(6)-octanoyl-L-lysyl-[protein] + 2 oxidized [2Fe-2S]-[ferredoxin] + 2 S-adenosyl-L-methionine + 4 H(+) = [[Fe-S] cluster scaffold protein] + N(6)-[(R)-dihydrolipoyl]-L-lysyl-[protein] + 4 Fe(3+) + 2 hydrogen sulfide + 2 5'-deoxyadenosine + 2 L-methionine + 2 reduced [2Fe-2S]-[ferredoxin] [RHEA:16585]

Pathway: protein lipoylation via endogenous pathway (protein modification) in Duganella phyllosphaerae.
